MapMan bin: Nutrient uptake > transition metal homeostasis > metallochaperone activities > metallothionein (MT)
Species: Beta vulgaris subsp. vulgaris
Database: MapMan bin assignment (MapMan store resource 534)
Identifier: 25.4.3.2
Parent bin: Nutrient uptake > transition metal homeostasis > metallochaperone activities

Genes assigned to this bin (2):
- bv1_000270_qwdp
- bv4_096800_uhom
